# Glyoxylate and dicarboxylate metabolism - Niveibacterium terrae
KEGG pathway ntb00630
Organism: Niveibacterium terrae (Prokaryotes > Bacteria > Betaproteobacteria > Niveibacterium)
The steps and any description are KEGG's general ones. This genome's genes are matched to them by orthology.
Only part of this genome's gene assignments is listed here.
Class: Metabolism > Carbohydrate metabolism

Reactions:
(R)-Methylmalonyl-CoA <=> Succinyl-CoA (R00833, EC 5.4.99.2). Catalysed by methylmalonyl-CoA mutase: scpA (ACHFB9_02645).
2-Phosphoglycolate => Glycolate. 2-Phosphoglycolate + H2O <=> Glycolate + Orthophosphate (R01334, EC 3.1.3.18). Catalysed by phosphoglycolate phosphatase: ACHFB9_14670.
Glycine => L-Serine. 5,10-Methylenetetrahydrofolate + Glycine + H2O <=> Tetrahydrofolate + L-Serine (R00945, EC 2.1.2.1). Catalysed by glycine hydroxymethyltransferase: glyA (ACHFB9_08720), glyA (ACHFB9_09790), glyA (ACHFB9_13680).
Glycine => Ammonia. Glycine + Tetrahydrofolate + NAD+ <=> 5,10-Methylenetetrahydrofolate + Ammonia + CO2 + NADH + H+ (R01221, EC 1.4.1.27). Catalysed by glycine cleavage system P protein (glycine dehydrogenase): gcvP (ACHFB9_15425); dihydrolipoyl dehydrogenase: lpdA (ACHFB9_04180), lpdA (ACHFB9_09300); glycine cleavage system T protein (aminomethyltransferase): gcvT (ACHFB9_15415); glycine cleavage system H protein: gcvH (ACHFB9_15420).
Acetyl-CoA + Oxaloacetate <=> Citrate. Citrate + CoA <=> Acetyl-CoA + H2O + Oxaloacetate (R00351, EC 2.3.3.1). Catalysed by citrate synthase: gltA (ACHFB9_09280).
Citrate <=> cis-Aconitate. Citrate <=> cis-Aconitate + H2O (R01325, EC 4.2.1.3). Catalysed by aconitate hydratase 2 / 2-methylisocitrate dehydratase: acnB (ACHFB9_09260).
cis-Aconitate <=> Isocitrate. Isocitrate <=> cis-Aconitate + H2O (R01900, EC 4.2.1.3). Catalysed by aconitate hydratase 2 / 2-methylisocitrate dehydratase: acnB.
L-Glutamate => L-Glutamine. ATP + L-Glutamate + Ammonia <=> ADP + Orthophosphate + L-Glutamine (R00253, EC 6.3.1.2). Catalysed by glutamine synthetase: glnA (ACHFB9_02225).
N-Formylderivatives => Formate. 10-Formyltetrahydrofolate + H2O <=> Formate + Tetrahydrofolate (R00944, EC 3.5.1.10). Catalysed by formyltetrahydrofolate deformylase: purU (ACHFB9_01170).
Ethylene glycol <=> Glycolaldehyde. Ethylene glycol + NAD+ <=> Glycolaldehyde + NADH + H+ (R01781, EC 1.1.1.77). Catalysed by lactaldehyde reductase: fucO (ACHFB9_01630).
N-Formylderivatives => Formate. L-Formylkynurenine + H2O <=> Formate + L-Kynurenine (R01959, EC 3.5.1.9). Catalysed by arylformamidase: kynB (ACHFB9_09470).

Modules complete in this genome:
Glycine cleavage system (M00621)
